# Alanine, aspartate and glutamate metabolism - Dietzia psychralcaliphila
KEGG pathway dpc00250
Organism: Dietzia psychralcaliphila (Prokaryotes > Bacteria > Actinomycetota > Dietzia)
The steps and any description are KEGG's general ones. This genome's genes are matched to them by orthology.
Class: Metabolism > Amino acid metabolism

[GABA (gamma-Aminobutyrate) shunt (module M00027, complete in this genome)]
1. L-Glutamate => 4-Aminobutanoate. L-Glutamate <=> 4-Aminobutanoate + CO2 (R00261, EC 4.1.1.15). Catalysed by glutamate decarboxylase: A6048_05680.
2. 4-Aminobutanoate <=> Succinate semialdehyde. 4-Aminobutanoate + 2-Oxoglutarate <=> Succinate semialdehyde + L-Glutamate (R01648, EC 2.6.1.19). Catalysed by 4-aminobutyrate aminotransferase: A6048_02980.
3. Succinate semialdehyde => Succinate. Succinate semialdehyde + NAD+ + H2O <=> Succinate + NADH + H+ (R00713, EC 1.2.1.16). Catalysed by succinate-semialdehyde dehydrogenase / glutarate-semialdehyde dehydrogenase: A6048_01285, A6048_02970, A6048_12215. Alternatively: Succinate semialdehyde + NADP+ + H2O <=> Succinate + NADPH + H+ (R00714, EC 1.2.1.16, 1.2.1.79). Catalysed by succinate-semialdehyde dehydrogenase / glutarate-semialdehyde dehydrogenase: A6048_01285, A6048_02970, A6048_12215.

[Further reactions]
L-Glutamate <=> Ammonia + 2-Oxoglutarate. L-Glutamate + NAD+ + H2O <=> 2-Oxoglutarate + Ammonia + NADH + H+ (R00243, EC 1.4.1.3). Catalysed by glutamate dehydrogenase (NAD(P)+): A6048_02995.
L-Glutamate <=> Ammonia + 2-Oxoglutarate. L-Glutamate + NADP+ + H2O <=> 2-Oxoglutarate + Ammonia + NADPH + H+ (R00248, EC 1.4.1.13, 1.4.1.3, 1.4.1.4). Catalysed by glutamate dehydrogenase (NAD(P)+): A6048_02995; glutamate dehydrogenase (NADP+): A6048_15150; glutamate synthase (NADPH) large chain: A6048_01225; glutamate synthase (NADPH) small chain: gltD (A6048_01230).
L-Glutamine + 2-Oxoglutarate => L-Glutamate. 2 L-Glutamate + NADP+ <=> L-Glutamine + 2-Oxoglutarate + NADPH + H+ (R00114, EC 1.4.1.13). Catalysed by glutamate synthase (NADPH) large chain: A6048_01225; glutamate synthase (NADPH) small chain: gltD.
L-Glutamate => L-Glutamine. ATP + L-Glutamate + Ammonia <=> ADP + Orthophosphate + L-Glutamine (R00253, EC 6.3.1.2). Catalysed by glutamine synthetase: A6048_00280, A6048_02185, A6048_06060, A6048_06095.
L-Glutamine => Ammonia + L-Glutamate. L-Glutamine + H2O <=> L-Glutamate + Ammonia (R00256, EC 3.5.1.2, 6.3.5.5). Catalysed by glutaminase: A6048_02775, A6048_16770; carbamoyl-phosphate synthase large subunit: carB (A6048_08650); carbamoyl-phosphate synthase small subunit: A6048_08655; phosphoribosylformylglycinamidine synthase subunit PurQ / glutaminase: A6048_03625.
L-Glutamine => Carbamoyl phosphate. 2 ATP + L-Glutamine + HCO3- + H2O <=> 2 ADP + Orthophosphate + L-Glutamate + Carbamoyl phosphate (R00575, EC 6.3.5.5). Catalysed by carbamoyl-phosphate synthase large subunit: carB; carbamoyl-phosphate synthase small subunit: A6048_08655.
L-Glutamine => D-Glucosamine 6-phosphate. L-Glutamine + D-Fructose 6-phosphate <=> L-Glutamate + D-Glucosamine 6-phosphate (R00768, EC 2.6.1.16). Catalysed by glutamine---fructose-6-phosphate transaminase (isomerizing): A6048_04120.
L-Glutamine => 5-Phosphoribosylamine. 5-Phosphoribosylamine + Diphosphate + L-Glutamate <=> L-Glutamine + 5-Phospho-alpha-D-ribose 1-diphosphate + H2O (R01072, EC 2.4.2.14). Catalysed by amidophosphoribosyltransferase: A6048_03675.
L-Alanine <=> Pyruvate. L-Alanine + 2-Oxoglutarate <=> Pyruvate + L-Glutamate (R00258, EC 2.6.1.2). Catalysed by alanine-synthesizing transaminase: A6048_15180, A6048_16790.
L-Asparagine => L-Aspartate. L-Asparagine + H2O <=> L-Aspartate + Ammonia (R00485, EC 3.5.1.1). Catalysed by L-asparaginase: A6048_06445.
L-Aspartate => Fumarate. L-Aspartate <=> Fumarate + Ammonia (R00490, EC 4.3.1.1). Catalysed by aspartate ammonia-lyase: aspA (A6048_16325).
L-Aspartate <=> L-Asparagine. ATP + L-Aspartate + L-Glutamine + H2O <=> AMP + Diphosphate + L-Asparagine + L-Glutamate (R00578, EC 6.3.5.4). Catalysed by asparagine synthase (glutamine-hydrolysing): A6048_06170.
L-Aspartate => N6-(1,2-Dicarboxyethyl)-AMP. GTP + IMP + L-Aspartate <=> GDP + Orthophosphate + N6-(1,2-Dicarboxyethyl)-AMP (R01135, EC 6.3.4.4). Catalysed by adenylosuccinate synthase: A6048_14910.
N6-(1,2-Dicarboxyethyl)-AMP => Fumarate. N6-(1,2-Dicarboxyethyl)-AMP <=> Fumarate + AMP (R01083, EC 4.3.2.2). Catalysed by adenylosuccinate lyase: A6048_03560.
L-Aspartate => N-Carbamoyl-L-aspartate. Carbamoyl phosphate + L-Aspartate <=> Orthophosphate + N-Carbamoyl-L-aspartate (R01397, EC 2.1.3.2). Catalysed by aspartate carbamoyltransferase catalytic subunit: A6048_08670.
L-Aspartate => N-(L-Arginino)succinate. ATP + L-Citrulline + L-Aspartate <=> AMP + Diphosphate + N-(L-Arginino)succinate (R01954, EC 6.3.4.5). Catalysed by argininosuccinate synthase: A6048_07115.
N-(L-Arginino)succinate => Fumarate. N-(L-Arginino)succinate <=> Fumarate + L-Arginine (R01086, EC 4.3.2.1). Catalysed by argininosuccinate lyase: A6048_07120.

[Modules complete in this genome]
GABA (gamma-Aminobutyrate) shunt (M00027)
